A KEGG organism pathway
Organism: Qipengyuania soli (Prokaryotes > Bacteria > Alphaproteobacteria > Qipengyuania)
Genes are placed on KEGG's reference pathway by orthology. The organism may not use every step.

Reaction sequence 1 (genes listed for only part of it)
1) GTP => Formamidopyrimidine nucleoside triphosphate. GTP + H2O <=> Formamidopyrimidine nucleoside triphosphate (R00428, EC 3.5.4.16). Catalysed by GTP cyclohydrolase IA: folE (IRL76_04385).
2) Formamidopyrimidine nucleoside triphosphate => 2,5-Diaminopyrimidine nucleoside triphosphate. Formamidopyrimidine nucleoside triphosphate + H2O <=> 2,5-Diaminopyrimidine nucleoside triphosphate + Formate (R05046, EC 3.5.4.16). Catalysed by GTP cyclohydrolase IA: folE.
3) 2,5-Diaminopyrimidine nucleoside triphosphate <=> 2,5-Diamino-6-(5'-triphosphoryl-3',4'-trihydroxy-2'-oxopentyl)-amino-4-oxopyrimidine (R05048, EC 3.5.4.16). Catalysed by GTP cyclohydrolase IA: folE.
4) 2,5-Diamino-6-(5'-triphosphoryl-3',4'-trihydroxy-2'-oxopentyl)-amino-4-oxopyrimidine => 7,8-Dihydroneopterin 3'-triphosphate. 7,8-Dihydroneopterin 3'-triphosphate + H2O <=> 2,5-Diamino-6-(5'-triphosphoryl-3',4'-trihydroxy-2'-oxopentyl)-amino-4-oxopyrimidine (R04639, EC 3.5.4.16). Catalysed by GTP cyclohydrolase IA: folE.
5) 7,8-Dihydroneopterin 3'-triphosphate => Dihydroneopterin phosphate. Reaction R04638. No gene is listed for this step.
6) Dihydroneopterin phosphate => 7,8-Dihydroneopterin. Reaction R04621. No gene is listed for this step.
- Alternative to steps 5-6: 7,8-Dihydroneopterin 3'-triphosphate => 7,8-Dihydroneopterin. 7,8-Dihydroneopterin 3'-triphosphate + 3 H2O <=> 7,8-Dihydroneopterin + 3 Orthophosphate (R04620, EC 3.1.3.1). Catalysed by alkaline phosphatase: IRL76_13750; alkaline phosphatase D: IRL76_13420, family.
7) 7,8-Dihydroneopterin => 6-(Hydroxymethyl)-7,8-dihydropterin. 7,8-Dihydroneopterin <=> Glycolaldehyde + 6-(Hydroxymethyl)-7,8-dihydropterin (R03504, EC 4.1.2.25). Catalysed by 7,8-dihydroneopterin aldolase/epimerase/oxygenase: IRL76_03245.
8) 6-(Hydroxymethyl)-7,8-dihydropterin => 6-Hydroxymethyl-7,8-dihydropterin diphosphate. ATP + 6-(Hydroxymethyl)-7,8-dihydropterin <=> AMP + 6-Hydroxymethyl-7,8-dihydropterin diphosphate (R03503, EC 2.7.6.3). Catalysed by 2-amino-4-hydroxy-6-hydroxymethyldihydropteridine diphosphokinase: folK (IRL76_10545).
9) From the product of step 7: 6-(Hydroxymethyl)-7,8-dihydropterin => Dihydropteroate. 6-(Hydroxymethyl)-7,8-dihydropterin + 4-Aminobenzoate <=> Dihydropteroate + H2O (R03066, EC 2.5.1.15). Catalysed by dihydropteroate synthase: folP (IRL76_02745).
10) From the product of step 8: 6-Hydroxymethyl-7,8-dihydropterin diphosphate => Dihydropteroate. 6-Hydroxymethyl-7,8-dihydropterin diphosphate + 4-Aminobenzoate <=> Diphosphate + Dihydropteroate (R03067, EC 2.5.1.15). Catalysed by dihydropteroate synthase: folP.
11) Dihydropteroate => Dihydrofolate. ATP + Dihydropteroate + L-Glutamate <=> ADP + Orthophosphate + Dihydrofolate (R02237, EC 6.3.2.12, 6.3.2.17). Catalysed by dihydrofolate synthase / folylpolyglutamate synthase: IRL76_07125.
12) Dihydrofolate <=> Tetrahydrofolate. Tetrahydrofolate + NAD+ <=> Dihydrofolate + NADH + H+ (R00936, EC 1.5.1.3). Catalysed by dihydrofolate reductase: IRL76_12385. Alternatively: Tetrahydrofolate + NADP+ <=> Dihydrofolate + NADPH + H+ (R00939, EC 1.5.1.3). Catalysed by dihydrofolate reductase: IRL76_12385.

Reaction sequence 2
1) GTP => (8S)-3',8-Cyclo-7,8-dihydroguanosine 5'-triphosphate. GTP + S-Adenosyl-L-methionine + Reduced acceptor <=> (8S)-3',8-Cyclo-7,8-dihydroguanosine 5'-triphosphate + 5'-Deoxyadenosine + L-Methionine + Acceptor (R09394, EC 4.1.99.22). Catalysed by GTP 3',8-cyclase: moaA (IRL76_10095), moaA (IRL76_11145).
2) (8S)-3',8-Cyclo-7,8-dihydroguanosine 5'-triphosphate => Precursor Z. (8S)-3',8-Cyclo-7,8-dihydroguanosine 5'-triphosphate + H2O <=> Precursor Z + Diphosphate (R11372, EC 4.6.1.17). Catalysed by cyclic pyranopterin monophosphate synthase: moaC (IRL76_10955).
3) Precursor Z => Molybdopterin. Precursor Z + 2 Thiocarboxy-[sulfur-carrier protein] <=> Molybdopterin + 2 Sulfur-carrier protein (R09395, EC 2.8.1.12). Catalysed by molybdopterin synthase catalytic subunit: IRL76_03260, IRL76_10085.
4) Molybdopterin => Adenylated molybdopterin. ATP + Molybdopterin <=> Diphosphate + Adenylated molybdopterin (R09726, EC 2.7.7.75). Catalysed by molybdopterin adenylyltransferase: moaB (IRL76_06405), IRL76_10080.
5) Adenylated molybdopterin => Molybdoenzyme molybdenum cofactor. Adenylated molybdopterin + Molybdate <=> Molybdoenzyme molybdenum cofactor + AMP + H2O (R09735, EC 2.10.1.1). Catalysed by molybdopterin molybdotransferase: IRL76_10075, IRL76_11150.

Reaction sequence 3 (genes listed for only part of it)
1) GTP => Formamidopyrimidine nucleoside triphosphate. Reaction R00428 (folE), as in step 1 of reaction sequence 1.
2) Formamidopyrimidine nucleoside triphosphate => 2,5-Diaminopyrimidine nucleoside triphosphate. Reaction R05046 (folE), as in step 2 of reaction sequence 1.
3) 2,5-Diaminopyrimidine nucleoside triphosphate => 2,5-Diamino-6-(5'-triphosphoryl-3',4'-trihydroxy-2'-oxopentyl)-amino-4-oxopyrimidine. Reaction R05048 (folE), as in step 3 of reaction sequence 1.
4) 2,5-Diamino-6-(5'-triphosphoryl-3',4'-trihydroxy-2'-oxopentyl)-amino-4-oxopyrimidine => 7,8-Dihydroneopterin 3'-triphosphate. Reaction R04639 (folE), as in step 4 of reaction sequence 1.
5) 7,8-Dihydroneopterin 3'-triphosphate => 6-Carboxy-5,6,7,8-tetrahydropterin. Reaction R09959. No gene is listed for this step.
6) 6-Carboxy-5,6,7,8-tetrahydropterin => 7-Carboxy-7-carbaguanine. 6-Carboxy-5,6,7,8-tetrahydropterin <=> 7-Carboxy-7-carbaguanine + Ammonia (R10002, EC 4.3.99.3). Catalysed by 7-carboxy-7-deazaguanine synthase: IRL76_01600.
7) 7-Carboxy-7-carbaguanine => 7-Cyano-7-carbaguanine. 2 ATP + Ammonia + 7-Carboxy-7-carbaguanine <=> 2 AMP + 2 Diphosphate + 7-Cyano-7-carbaguanine (R09978, EC 6.3.4.20). Catalysed by 7-cyano-7-deazaguanine synthase: queC (IRL76_12020).
8) 7-Cyano-7-carbaguanine => 7-Aminomethyl-7-carbaguanine. 7-Aminomethyl-7-carbaguanine + 2 NADP+ <=> 7-Cyano-7-carbaguanine + 2 NADPH + 2 H+ (R07605, EC 1.7.1.13). Catalysed by 7-cyano-7-deazaguanine reductase: queF (IRL76_02190).

Further reactions
- GTP => 2,5-Diamino-6-(5-phospho-D-ribosylamino)pyrimidin-4(3H)-one. GTP + 4 H2O <=> Formate + 2,5-Diamino-6-(5-phospho-D-ribosylamino)pyrimidin-4(3H)-one + 2 Orthophosphate (R00425, EC 3.5.4.25). Catalysed by GTP cyclohydrolase II: ribA (IRL76_13740); 3,4-dihydroxy 2-butanone 4-phosphate synthase / GTP cyclohydrolase II: ribB (IRL76_05205).
- 7,8-Dihydroneopterin => 7,8-Dihydroxanthopterin. 7,8-Dihydroneopterin + Oxygen <=> 7,8-Dihydroxanthopterin + Formate + Glycolaldehyde (R11037, EC 1.13.11.81). Catalysed by 7,8-dihydroneopterin aldolase/epimerase/oxygenase: IRL76_03245.
- 7,8-Dihydroneopterin <=> 7,8-Dihydromonapterin (R11073, EC 5.1.99.8). Catalysed by 7,8-dihydroneopterin aldolase/epimerase/oxygenase: IRL76_03245.
- Dihydrofolate <=> Folate. Dihydrofolate + NAD+ <=> Folate + NADH + H+ (R02235, EC 1.5.1.3). Catalysed by dihydrofolate reductase: IRL76_12385.
- Folate => Tetrahydrofolate. Tetrahydrofolate + 2 NAD+ <=> Folate + 2 NADH + 2 H+ (R00937, EC 1.5.1.3). Catalysed by dihydrofolate reductase: IRL76_12385.
- Tetrahydrofolate <=> THF-L-glutamate. ATP + Tetrahydrofolate + L-Glutamate <=> ADP + Orthophosphate + THF-L-glutamate (R00942, EC 6.3.2.17). Catalysed by dihydrofolate synthase / folylpolyglutamate synthase: IRL76_07125.
- Folate => Tetrahydrofolate. Tetrahydrofolate + 2 NADP+ <=> Folate + 2 NADPH + 2 H+ (R00940, EC 1.5.1.3). Catalysed by dihydrofolate reductase: IRL76_12385.
- Dihydrofolate <=> Folate. Dihydrofolate + NADP+ <=> Folate + NADPH + H+ (R02236, EC 1.5.1.3). Catalysed by dihydrofolate reductase: IRL76_12385.
- Tetrahydrobiopterin => 4a-Hydroxytetrahydrobiopterin. L-Phenylalanine + Tetrahydrobiopterin + Oxygen <=> L-Tyrosine + 4a-Hydroxytetrahydrobiopterin (R07211, EC 1.14.16.1). Catalysed by phenylalanine-4-hydroxylase: IRL76_13670.
- 4a-Hydroxytetrahydrobiopterin => Dihydrobiopterin. 4a-Hydroxytetrahydrobiopterin <=> Dihydrobiopterin + H2O (R04734, EC 4.2.1.96). Catalysed by 4a-hydroxytetrahydrobiopterin dehydratase: IRL76_02045.
- 7,8-Dihydrobiopterin => Tetrahydrobiopterin. Tetrahydrobiopterin + NADP+ <=> 7,8-Dihydrobiopterin + NADPH + H+ (R11765, EC 1.5.1.3). Catalysed by dihydrofolate reductase: IRL76_12385.
- Molybdoenzyme molybdenum cofactor => Guanylyl molybdenum cofactor. Molybdoenzyme molybdenum cofactor + GTP <=> Guanylyl molybdenum cofactor + Diphosphate (R11581, EC 2.7.7.77). Catalysed by molybdenum cofactor guanylyltransferase: IRL76_10065, IRL76_11005.
- Chorismate => 4-Amino-4-deoxychorismate. Chorismate + L-Glutamine <=> 4-Amino-4-deoxychorismate + L-Glutamate (R01716, EC 2.6.1.85). Catalysed by para-aminobenzoate synthetase / 4-amino-4-deoxychorismate lyase: pabB (IRL76_13775).
- 4-Amino-4-deoxychorismate => 4-Aminobenzoate. 4-Amino-4-deoxychorismate <=> 4-Aminobenzoate + Pyruvate (R05553, EC 4.1.3.38). Catalysed by para-aminobenzoate synthetase / 4-amino-4-deoxychorismate lyase: pabB.
- THF-polyglutamate <=> THF-polyglutamate. ATP + THF-polyglutamate(n) + L-Glutamate <=> ADP + Orthophosphate + THF-polyglutamate(n+1) (R04241, EC 6.3.2.17). Catalysed by dihydrofolate synthase / folylpolyglutamate synthase: IRL76_07125.

Other genes on the map
- [EC:3.1.3.1]

Compounds on the reference map, across all species
GTP; Tetrahydrofolate; 5-Phospho-alpha-D-ribose 1-diphosphate; 4-Hydroxybenzoate; Chorismate; Glycolaldehyde; Dihydrobiopterin; Tetrahydrobiopterin; Dihydrofolate; Folate; 4-Aminobenzoate; Sepiapterin; Dihydropteroate; 5,6,7,8-Tetrahydromethanopterin; 6-(Hydroxymethyl)-7,8-dihydropterin; 2,5-Diamino-6-(5-phospho-D-ribosylamino)pyrimidin-4(3H)-one; Pyrimidodiazepine; 7,8-Dihydrobiopterin; THF-polyglutamate; 6-Pyruvoyltetrahydropterin; 6-Lactoyl-5,6,7,8-tetrahydropterin; 6-Hydroxymethyl-7,8-dihydropterin diphosphate; 7,8-Dihydroneopterin; 7,8-Dihydroneopterin 3'-triphosphate; Formamidopyrimidine nucleoside triphosphate; 2,5-Diaminopyrimidine nucleoside triphosphate; Molybdopterin; Dihydroneopterin phosphate; Neopterin; 7,8-Dihydromethanopterin; 2,5-Diamino-6-(5'-triphosphoryl-3',4'-trihydroxy-2'-oxopentyl)-amino-4-oxopyrimidine; Biopterin; THF-L-glutamate; 4-Amino-4-deoxychorismate; 4a-Hydroxytetrahydrobiopterin; 7-Cyano-7-carbaguanine; 7-Aminomethyl-7-carbaguanine; Molybdoenzyme molybdenum cofactor; Precursor Z; Tetrahydrosarcinapterin; Adenylated molybdopterin; Guanylyl molybdenum cofactor; 6-Carboxy-5,6,7,8-tetrahydropterin; 7-Carboxy-7-carbaguanine; L-threo-Tetrahydrobiopterin; 4-(beta-D-Ribofuranosyl)aniline 5'-phosphate; N-[(7,8-Dihydropterin-6-yl)methyl]-4-(beta-D-ribofuranosyl)aniline 5'-phosphate; 7,8-Dihydroneopterin 2'-phosphate; 7,8-Dihydroneopterin 2',3'-cyclic phosphate; 5,6,7,8-Tetrahydromonapterin; 7,8-Dihydromonapterin; 7,8-Dihydroxanthopterin; 7,8-Dihydromonapterin 3'-triphosphate; 4-(beta-D-Ribofuranosyl)phenol 5'-phosphate; (8S)-3',8-Cyclo-7,8-dihydroguanosine 5'-triphosphate; Cytidylyl molybdenum cofactor; Thio-molybdenum cofactor; 6-(1'-Hydroxy-2'-oxopropyl)-tetrahydropterin

This pathway is Folate biosynthesis - Qipengyuania soli.
KEGG pathway qso00790
Class: Metabolism > Metabolism of cofactors and vitamins

Modules complete in this genome
- Tetrahydrofolate biosynthesis, GTP => THF (M00126)
- Molybdenum cofactor biosynthesis, GTP => molybdenum cofactor (M00880)

Related pathways
- Purine metabolism; Benzoate degradation; Phenylalanine, tyrosine and tryptophan biosynthesis; One carbon pool by folate; Methane metabolism
